AMP biosynthesis via salvage pathway in Lentzea xinjiangensis

Class: Purine metabolism. Proteins placed by automatic annotation (unreviewed entries).

Sub-pathway: AMP from ADP
Step 1 of 1: adenylate kinase (EC 2.7.4.3). Genes: adk (SAMN05216188_101791, A0A1H9BGT8)
  AMP + ATP = 2 ADP [RHEA:12973]

Sub-pathway: AMP from adenine
Step 1 of 1: adenine phosphoribosyltransferase (EC 2.4.2.7). Genes: apt (SAMN05216188_111148, A0A1H9P545)
  AMP + diphosphate = 5-phospho-alpha-D-ribose 1-diphosphate + adenine [RHEA:16609]
